CDP-diacylglycerol biosynthesis in Micromonospora lupini str. Lupac 08

Class: Phospholipid metabolism. Proteins placed by automatic annotation (unreviewed entries).

Sub-pathway: CDP-diacylglycerol from sn-glycerol 3-phosphate
Step 3 of 3: phosphatidate cytidylyltransferase (EC 2.7.7.41). Genes: cdsA (MILUP08_41505, I0KYE4)
  a 1,2-diacyl-sn-glycero-3-phosphate + CTP + H(+) = a CDP-1,2-diacyl-sn-glycerol + diphosphate [RHEA:16229]
